Organism: Butyricimonas faecalis H184, genome GCF_003991565.1 (Bacteroidota); 1 of 2 orthologous groups of one pathway present.

- AsnB, Asparagine synthetase B (glutamine-hydrolyzing) (COG0367; EC 6.3.5.4): D8S85_RS14385 (WP_106481286.1, 642 aa)
Not found in this genome: AsnA (COG2502)

Pathway or system: Asparagine biosynthesis.
